Organism: Struthio camelus australis. Proteins placed by automatic annotation (unreviewed entries).

Member: diacylglycerol kinase (ATP) (EC 2.7.1.107). Genes: N308_15011 (A0A093K4X5)
  a 1,2-diacyl-sn-glycerol + ATP = a 1,2-diacyl-sn-glycero-3-phosphate + ADP + H(+) [RHEA:10272]
  1,2-di-(9Z-octadecenoyl)-sn-glycerol + ATP = 1,2-di-(9Z-octadecenoyl)-sn-glycero-3-phosphate + ADP + H(+) [RHEA:40327]
Member: diacylglycerol kinase (ATP) (EC 2.7.1.107); alkylglycerol kinase (EC 2.7.1.93). Genes: N308_12162 (A0A093HUM7)
  a 1,2-diacyl-sn-glycerol + ATP = a 1,2-diacyl-sn-glycero-3-phosphate + ADP + H(+) [RHEA:10272]
  1,2-di-(9Z-octadecenoyl)-sn-glycerol + ATP = 1,2-di-(9Z-octadecenoyl)-sn-glycero-3-phosphate + ADP + H(+) [RHEA:40327]
  1-octadecanoyl-2-(5Z,8Z,11Z,14Z-eicosatetraenoyl)-sn-glycerol + ATP = 1-octadecanoyl-2-(5Z,8Z,11Z,14Z-eicosatetraenoyl)-sn-glycero-3-phosphate + ADP + H(+) [RHEA:40323]
  1-O-hexadecyl-sn-glycerol + ATP = 1-O-hexadecyl-sn-glycero-3-phosphate + ADP + H(+) [RHEA:41672]
  1-O-hexadecyl-2-acetyl-sn-glycerol + ATP = 1-O-hexadecyl-2-acetyl-sn-glycero-3-phosphate + ADP + H(+) [RHEA:41676]
  1-O-alkyl-2-acyl-sn-glycerol + ATP = 1-O-alkyl-2-acyl-sn-glycero-3-phosphate + ADP + H(+) [RHEA:44072]
  a 1-O-alkyl-sn-glycerol + ATP = a 1-O-alkyl-sn-glycero-3-phosphate + ADP + H(+) [RHEA:16937]
Member: diacylglycerol kinase (ATP) (EC 2.7.1.107). Genes: N308_03800 (A0A093H1Q4)
  a 1,2-diacyl-sn-glycerol + ATP = a 1,2-diacyl-sn-glycero-3-phosphate + ADP + H(+) [RHEA:10272]
  1,2-di-(9Z-octadecenoyl)-sn-glycerol + ATP = 1,2-di-(9Z-octadecenoyl)-sn-glycero-3-phosphate + ADP + H(+) [RHEA:40327]
  1-octadecanoyl-2-(5Z,8Z,11Z,14Z-eicosatetraenoyl)-sn-glycerol + ATP = 1-octadecanoyl-2-(5Z,8Z,11Z,14Z-eicosatetraenoyl)-sn-glycero-3-phosphate + ADP + H(+) [RHEA:40323]
  1,2-didecanoyl-sn-glycerol + ATP = 1,2-didecanoyl-sn-glycero-3-phosphate + ADP + H(+) [RHEA:43428]
Member: diacylglycerol kinase (ATP) (EC 2.7.1.107). Genes: N308_05723 (A0A093HAC1), N308_10343 (A0A093HLC0), N308_11779 (A0A093HLT4)
  1,2-di-(9Z-octadecenoyl)-sn-glycerol + ATP = 1,2-di-(9Z-octadecenoyl)-sn-glycero-3-phosphate + ADP + H(+) [RHEA:40327]
  a 1,2-diacyl-sn-glycerol + ATP = a 1,2-diacyl-sn-glycero-3-phosphate + ADP + H(+) [RHEA:10272]
Member: diacylglycerol kinase (ATP) (EC 2.7.1.107); ceramide kinase (EC 2.7.1.138); acylglycerol kinase (EC 2.7.1.94). Genes: N308_00423 (A0A093HY64)
  1,2-di-(9Z-octadecenoyl)-sn-glycerol + ATP = 1,2-di-(9Z-octadecenoyl)-sn-glycero-3-phosphate + ADP + H(+) [RHEA:40327]
  a 1,2-diacyl-sn-glycerol + ATP = a 1,2-diacyl-sn-glycero-3-phosphate + ADP + H(+) [RHEA:10272]
  an N-acylsphing-4-enine + ATP = an N-acylsphing-4-enine 1-phosphate + ADP + H(+) [RHEA:17929]
  a 1-acyl-sn-glycerol + ATP = a 1-acyl-sn-glycero-3-phosphate + ADP + H(+) [RHEA:33747]
  1-(5Z,8Z,11Z,14Z-eicosatetraenoyl)-sn-glycerol + ATP = 1-(5Z,8Z,11Z,14Z-eicosatetraenoyl)-sn-glycero-3-phosphate + ADP + H(+) [RHEA:43328]
  a monoacylglycerol + ATP = a monoacyl-sn-glycero-3-phosphate + ADP + H(+) [RHEA:19293]
  1-(9Z-octadecenoyl)-sn-glycerol + ATP = 1-(9Z-octadecenoyl)-sn-glycero-3-phosphate + ADP + H(+) [RHEA:41079]
  a 2-acylglycerol + ATP = a 2-acyl-sn-glycerol 3-phosphate + ADP + H(+) [RHEA:39847]
  1-hexadecanoyl-sn-glycerol + ATP = 1-hexadecanoyl-sn-glycero-3-phosphate + ADP + H(+) [RHEA:43308]
  N-(hexanoyl)sphing-4-enine + ATP = N-hexanoylsphing-4-enine 1-phosphate + ADP + H(+) [RHEA:43312]
  2-(5Z,8Z,11Z,14Z-eicosatetraenoyl)-glycerol + ATP = 2-(5Z,8Z,11Z,14Z-eicosatetraenoyl)-sn-glycero-3-phosphate + ADP + H(+) [RHEA:43316]
Member: diacylglycerol kinase (ATP) (EC 2.7.1.107). Genes: N308_00417 (A0A093HY61)
  1,2-di-(9Z-octadecenoyl)-sn-glycerol + ATP = 1,2-di-(9Z-octadecenoyl)-sn-glycero-3-phosphate + ADP + H(+) [RHEA:40327]
  a 1,2-diacyl-sn-glycerol + ATP = a 1,2-diacyl-sn-glycero-3-phosphate + ADP + H(+) [RHEA:10272]
  1-octadecanoyl-2-(5Z,8Z,11Z,14Z-eicosatetraenoyl)-sn-glycerol + ATP = 1-octadecanoyl-2-(5Z,8Z,11Z,14Z-eicosatetraenoyl)-sn-glycero-3-phosphate + ADP + H(+) [RHEA:40323]
Member: diacylglycerol kinase (ATP) (EC 2.7.1.107). Genes: N308_15994 (A0A093HRX6)
  1,2-di-(9Z-octadecenoyl)-sn-glycerol + ATP = 1,2-di-(9Z-octadecenoyl)-sn-glycero-3-phosphate + ADP + H(+) [RHEA:40327]
  a 1,2-diacyl-sn-glycerol + ATP = a 1,2-diacyl-sn-glycero-3-phosphate + ADP + H(+) [RHEA:10272]
  1-octadecanoyl-2-(5Z,8Z,11Z,14Z-eicosatetraenoyl)-sn-glycerol + ATP = 1-octadecanoyl-2-(5Z,8Z,11Z,14Z-eicosatetraenoyl)-sn-glycero-3-phosphate + ADP + H(+) [RHEA:40323]
  1,2-didecanoyl-sn-glycerol + ATP = 1,2-didecanoyl-sn-glycero-3-phosphate + ADP + H(+) [RHEA:43428]
Member: diacylglycerol kinase (ATP) (EC 2.7.1.107); alkylglycerol kinase (EC 2.7.1.93). Genes: N308_12381 (A0A093HUA3)
  1,2-di-(9Z-octadecenoyl)-sn-glycerol + ATP = 1,2-di-(9Z-octadecenoyl)-sn-glycero-3-phosphate + ADP + H(+) [RHEA:40327]
  a 1,2-diacyl-sn-glycerol + ATP = a 1,2-diacyl-sn-glycero-3-phosphate + ADP + H(+) [RHEA:10272]
  1-octadecanoyl-2-(5Z,8Z,11Z,14Z-eicosatetraenoyl)-sn-glycerol + ATP = 1-octadecanoyl-2-(5Z,8Z,11Z,14Z-eicosatetraenoyl)-sn-glycero-3-phosphate + ADP + H(+) [RHEA:40323]
  1,2-didecanoyl-sn-glycerol + ATP = 1,2-didecanoyl-sn-glycero-3-phosphate + ADP + H(+) [RHEA:43428]
  a 1-O-alkyl-sn-glycerol + ATP = a 1-O-alkyl-sn-glycero-3-phosphate + ADP + H(+) [RHEA:16937]
  1-O-alkyl-2-acyl-sn-glycerol + ATP = 1-O-alkyl-2-acyl-sn-glycero-3-phosphate + ADP + H(+) [RHEA:44072]
  1-O-hexadecyl-sn-glycerol + ATP = 1-O-hexadecyl-sn-glycero-3-phosphate + ADP + H(+) [RHEA:41672]
  1-O-hexadecyl-2-acetyl-sn-glycerol + ATP = 1-O-hexadecyl-2-acetyl-sn-glycero-3-phosphate + ADP + H(+) [RHEA:41676]
  1-O-hexadecyl-2-(5Z,8Z,11Z,14Z-eicosatetraenoyl)-sn-glycerol + ATP = 1-O-hexadecyl-2-(5Z,8Z,11Z,14Z-eicosatetraenoyl)-sn-glycero-3-phosphate + ADP + H(+) [RHEA:40403]
  1-hexadecanoyl-2-(9Z-octadecenoyl)-sn-glycerol + ATP = 1-hexadecanoyl-2-(9Z-octadecenoyl)-sn-glycero-3-phosphate + ADP + H(+) [RHEA:43416]
  1-O-hexadecyl-2-(9Z-octadecenoyl)-sn-glycerol + ATP = 1-O-hexadecyl-2-(9Z-octadecenoyl)-sn-glycero-3-phosphate + ADP + H(+) [RHEA:40407]
  1-hexadecanoyl-2-(5Z,8Z,11Z,14Z-eicosatetraenoyl)-sn-glycerol + ATP = 1-hexadecanoyl-2-(5Z,8Z,11Z,14Z-eicosatetraenoyl)-sn-glycero-3-phosphate + ADP + H(+) [RHEA:40335]
  1-eicosanoyl-2-(5Z,8Z,11Z,14Z)-eicosatetraenoyl-sn-glycerol + ATP = 1-eicosanoyl-2-(5Z,8Z,11Z,14Z)-eicosatetraenoyl-sn-glycero-3-phosphate + ADP + H(+) [RHEA:40331]
  1,2-di-(5Z,8Z,11Z,14Z)-eicosatetraenoyl-sn-glycerol + ATP = 1,2-di-(5Z,8Z,11Z,14Z)-eicosatetraenoyl-sn-glycero-3-phosphate + ADP + H(+) [RHEA:40351]
  1,2-ditetradecanoyl-sn-glycerol + ATP = 1,2-ditetradecanoyl-sn-glycero-3-phosphate + ADP + H(+) [RHEA:43444]
  1-octadecanoyl-2-(4Z,7Z,10Z,13Z,16Z,19Z-docosahexaenoyl)-sn-glycerol + ATP = 1-octadecanoyl-2-(4Z,7Z,10Z,13Z,16Z,19Z-docosahexaenoyl)-sn-glycero-3-phosphate + ADP + H(+) [RHEA:40359]
  1-(9Z-octadecenoyl)-2-hexadecanoyl-sn-glycerol + ATP = 1-(9Z)-octadecenoyl-2-hexadecanoyl-sn-glycero-3-phosphate + ADP + H(+) [RHEA:43420]
  1-octadecanoyl-2-(9Z-octadecenoyl)-sn-glycerol + ATP = 1-octadecanoyl-2-(9Z-octadecenoyl)-sn-glycero-3-phosphate + ADP + H(+) [RHEA:43424]

Pathway: glycerolipid metabolism (lipid metabolism) in Struthio camelus australis.
